Organism: Rhizobacter koreensis. Proteins placed by automatic annotation (unreviewed entries).

Sub-pathway: isocitrate from oxaloacetate
Step 1 of 2: citrate synthase (unknown stereospecificity) (EC 2.3.3.16); citrate (Si)-synthase (EC 2.3.3.1). Genes: gltA (HQN59_05465, A0A7Y6NL49)
  oxaloacetate + acetyl-CoA + H2O = citrate + CoA + H(+) [RHEA:16845]
Step 2 of 2: aconitate hydratase (EC 4.2.1.3). Genes: HQN59_05655 (A0A7Y6NLC7)
  citrate = D-threo-isocitrate [RHEA:10336]

Sub-pathway: succinate from succinyl-CoA (ligase route)
Step 1 of 1: succinate--CoA ligase (ADP-forming) (EC 6.2.1.5); succinate--CoA ligase (GDP-forming) (EC 6.2.1.4). Genes: sucD (HQN59_01620, A0A7Y6NJQ7), sucC (HQN59_01615, A0A7Y6NJV3)
  succinate + ATP + CoA = succinyl-CoA + ADP + phosphate [RHEA:17661]
  GTP + succinate + CoA = succinyl-CoA + GDP + phosphate [RHEA:22120]

Sub-pathway: fumarate from succinate (eukaryal route)
Step 1 of 1: succinate dehydrogenase (EC 1.3.5.1). Genes: HQN59_05480 (A0A7Y6TVK5)
  a quinone + succinate = fumarate + a quinol [RHEA:40523]

Sub-pathway: (S)-malate from fumarate
Step 1 of 1: fumarate hydratase (EC 4.2.1.2). Genes: fumC (HQN59_11000, A0A7Y6TWP8)
  (S)-malate = fumarate + H2O [RHEA:12460]

Not placed at a step:
Other members. Genes: HQN59_17525 (A0A7Y6NQR4), sdhD (HQN59_05485, A0A7Y6TVM9), HQN59_20025 (A0A7Y6TYC2), HQN59_19655 (A0A7Y6TYC8), HQN59_22805 (A0A7Y6TYT5)

Pathway: tricarboxylic acid cycle (carbohydrate metabolism) in Rhizobacter koreensis.
